ABC transporters - Petrotoga mobilis
KEGG pathway pmo02010
Organism: Petrotoga mobilis (Prokaryotes > Bacteria > Thermotogota > Petrotoga)
Derived from the reference map by orthology, which does not show that the pathway is active here.
Class: Environmental Information Processing > Membrane transport

The ATP-binding cassette (ABC) transporters form one of the largest known protein families, and are widespread in bacteria, archaea, and eukaryotes. They couple ATP hydrolysis to active transport of a wide variety of substrates such as ions, sugars, lipids, sterols, peptides, proteins, and drugs. The structure of a prokaryotic ABC transporter usually consists of three components; typically two integral membrane proteins each having six transmembrane segments, two peripheral proteins that bind and hydrolyze ATP, and a periplasmic (or lipoprotein) substrate-binding protein. Many of the genes for the three components form operons as in fact observed in many bacterial and archaeal genomes. On the other hand, in a typical eukaryotic ABC transporter, the membrane spanning protein and the ATP-binding protein are fused, forming a multi-domain protein with the membrane-spanning domain (MSD) and the nucleotide-binding domain (NBD).

## Interactions and regulation (reference wiring, genes placed by orthology)
Orthophosphate is linked to the complex of Pmob_1929 [pstB] + Pmob_1930 [pstA] + Pmob_1931 [pstC] + Pmob_1932 [pstS] (relation type not given).
Molybdate/Tungstate is linked to the complex of Pmob_0377 [wtpC] + Pmob_0378 [wtpB] + Pmob_0379 [wtpA] (relation type not given).
Thiamine is linked to the complex of Pmob_0007 [thiP] + Pmob_0008 [thiB] (relation type not given).
Lipoprotein is linked to Pmob_0906 [lolC_E_F] (relation type not given).
Lipopolysaccharide is linked to Pmob_0594 [lptB] (relation type not given).
Maltose/Maltodextrin is linked to the complex of Pmob_1769 [msmX]/Pmob_0295 [msmX] + Pmob_1436 [malG] + Pmob_1437 [malF] + Pmob_1438 [malE] (relation type not given).
Betaine/Choline/L-Proline is linked to the complex of Pmob_1126 [opuA] + Pmob_1125 [opuBD]/Pmob_1127 [opuBD] + Pmob_1128 [opuC]/Pmob_0462 [opuC] (relation type not given).
Galactose oligosaccharide/Cyclomaltodextrin/Maltodextrin is linked to the complex of Pmob_1769 [msmX]/Pmob_0295 [msmX] + Pmob_1264 [ganQ] + Pmob_1263 [ganP] + Pmob_1262 [cycB] (relation type not given).
L-Valine/L-Leucine/L-Isoleucine is linked to the complex of Pmob_0269 [livF]/Pmob_0506 [livF]/Pmob_0510 [livF] + Pmob_0268 [livG]/Pmob_0507 [livG]/Pmob_0511 [livG] + Pmob_0267 [livM]/Pmob_0504 [livM]/Pmob_0512 [livM] + Pmob_0266 [livH]/Pmob_0505 [livH]/Pmob_0513 [livH] + Pmob_0265 [livK]/Pmob_0514 [livK]/Pmob_0508 [livK] (relation type not given).
Melibiose/Raffinose/Isomaltotriose is linked to Pmob_1769 [msmX]/Pmob_0295 [msmX] (relation type not given).
Lactose/L-Arabinose is linked to the complex of Pmob_0826 [lacG] + Pmob_0827 [lacF] + Pmob_0828 [lacE] (relation type not given).
Mannitol/D-Sorbitol is linked to Pmob_1769 [msmX]/Pmob_0295 [msmX] (relation type not given).
D-Methionine is linked to the complex of Pmob_1130 [metN] + Pmob_1129 [metI] + Pmob_1131 [metQ] (relation type not given).
Sucrose/Maltose/alpha,alpha-Trehalose is linked to Pmob_1769 [msmX]/Pmob_0295 [msmX] (relation type not given).
alpha,alpha-Trehalose/Maltose is linked to the complex of Pmob_0029 [thuG] + Pmob_0028 [thuF] + Pmob_0027 [thuE] (relation type not given).
Cellobiose is linked to Pmob_1769 [msmX]/Pmob_0295 [msmX] (relation type not given).
Chitobiose is linked to the complex of Pmob_0525 [chiG] + Pmob_0524 [chiF] + Pmob_0523 [chiE] (relation type not given).
alpha-1,5-L-Arabinobiose/alpha-1,5-L-Arabinotriose/alpha-1,5-L-Arabinotetraose is linked to Pmob_1769 [msmX]/Pmob_0295 [msmX] (relation type not given).
Chitobiose is linked to Pmob_1769 [msmX]/Pmob_0295 [msmX] (relation type not given).
D-Glucose/D-Mannose is linked to the complex of Pmob_1769 [msmX]/Pmob_0295 [msmX] + Pmob_1922 [gtsC] + Pmob_1923 [gtsB] + Pmob_1924 [gtsA] (relation type not given).
Adenosine/Inosine/Uridine is linked to the complex of Pmob_1680 [bmpA] group (Pmob_1680 [bmpA], Pmob_0915 [bmpA], Pmob_0701 [bmpA], Pmob_1902 [bmpA]) + Pmob_0918 [nupC]/Pmob_1677 [nupC] + Pmob_1679 [nupA]/Pmob_0916 [nupA] + Pmob_1678 [nupB]/Pmob_0917 [nupB] (relation type not given).
Zinc cation is linked to the complex of Pmob_0988 [znuC] + Pmob_0987 [znuB] + Pmob_0989 [znuA] (relation type not given).
AI-2/D-Ribose/D-Xylose is linked to the complex of Pmob_1601 [rbsA]/Pmob_0921 [rbsA] + Pmob_1602 [rbsC]/Pmob_0922 [rbsC] + Pmob_1600 [rbsB]/Pmob_0923 [rbsB] (relation type not given).
Biotin is linked to the complex of Pmob_0455 [ecfT] + Pmob_1503 [ecfA1] + Pmob_1504 [ecfA2] (relation type not given).
sn-Glycerol 3-phosphate is linked to the complex of Pmob_0719 [ugpE]/Pmob_0287 [ugpE] + Pmob_0720 [ugpA]/Pmob_0288 [ugpA] + Pmob_0721 [ugpB]/Pmob_0289 [ugpB] (relation type not given).

## Genes
Pmob_0379: extracellular solute-binding protein family 1 [K15495]
Pmob_0378: binding-protein-dependent transport systems inner membrane component [K15496]
Pmob_0377: ABC transporter related [K15497; EC 7.3.2.5, 7.3.2.6]
Pmob_0008: ABC transporter, periplasmic binding protein, thiB subfamily [K02064]
Pmob_0007: binding-protein-dependent transport systems inner membrane component [K02063]
Pmob_1128: Substrate-binding region of ABC-type glycine betaine transport system [K05845]
Pmob_0462: Substrate-binding region of ABC-type glycine betaine transport system [K05845]
Pmob_1125: binding-protein-dependent transport systems inner membrane component [K05846]
Pmob_1127: binding-protein-dependent transport systems inner membrane component [K05846]
Pmob_1126: glycine betaine/L-proline ABC transporter, ATPase subunit [K05847; EC 7.6.2.9]
Pmob_1438: extracellular solute-binding protein family 1 [K10108]
Pmob_1437: binding-protein-dependent transport systems inner membrane component [K10109]
Pmob_1436: binding-protein-dependent transport systems inner membrane component [K10110]
Pmob_1769: ABC transporter related [K10112; EC 7.5.2.-]
Pmob_0295: ABC transporter related [K10112; EC 7.5.2.-]
Pmob_1262: extracellular solute-binding protein family 1 [K15770]
Pmob_1263: binding-protein-dependent transport systems inner membrane component [K15771]
Pmob_1264: binding-protein-dependent transport systems inner membrane component [K15772]
Pmob_0828: extracellular solute-binding protein family 1 [K10188]
Pmob_0827: binding-protein-dependent transport systems inner membrane component [K10189]
Pmob_0826: binding-protein-dependent transport systems inner membrane component [K10190]
Pmob_0027: extracellular solute-binding protein family 1 [K10236]
Pmob_0028: binding-protein-dependent transport systems inner membrane component [K10237]
Pmob_0029: binding-protein-dependent transport systems inner membrane component [K10238]
Pmob_0523: extracellular solute-binding protein family 1 [K17244]
Pmob_0524: binding-protein-dependent transport systems inner membrane component [K17245]
Pmob_0525: binding-protein-dependent transport systems inner membrane component [K17246]
Pmob_1680: basic membrane lipoprotein [K07335]
Pmob_0915: basic membrane lipoprotein [K07335]
Pmob_0701: basic membrane lipoprotein [K07335]
Pmob_1902: basic membrane lipoprotein [K07335]
Pmob_1678: inner-membrane translocator [K23535]
Pmob_0917: inner-membrane translocator [K23535]
Pmob_0918: inner-membrane translocator [K23536]
Pmob_1677: inner-membrane translocator [K23536]
Pmob_1679: ABC transporter related [K23537]
Pmob_0916: ABC transporter related [K23537]
Pmob_1924: extracellular solute-binding protein family 1 [K17315]
Pmob_1923: binding-protein-dependent transport systems inner membrane component [K17316]
Pmob_1922: binding-protein-dependent transport systems inner membrane component [K17317]
Pmob_1600: periplasmic binding protein/LacI transcriptional regulator [K10439]
Pmob_0923: Monosaccharide-transporting ATPase [K10439]
Pmob_1602: Monosaccharide-transporting ATPase [K10440]
Pmob_0922: Monosaccharide-transporting ATPase [K10440]
Pmob_1601: ABC transporter related [K10441; EC 7.5.2.7]
Pmob_0921: ABC transporter related [K10441; EC 7.5.2.7]
Pmob_0920: RbsD or FucU transport [K06726; EC 5.4.99.62]
Pmob_0721: extracellular solute-binding protein family 1 [K05813]
Pmob_0289: extracellular solute-binding protein family 1 [K05813]
Pmob_0720: binding-protein-dependent transport systems inner membrane component [K05814]
Pmob_0288: binding-protein-dependent transport systems inner membrane component [K05814]
Pmob_0719: binding-protein-dependent transport systems inner membrane component [K05815]
Pmob_0287: binding-protein-dependent transport systems inner membrane component [K05815]
Pmob_1932: phosphate binding protein [K02040]
Pmob_1931: binding-protein-dependent transport systems inner membrane component [K02037]
Pmob_1930: phosphate ABC transporter, inner membrane subunit PstA [K02038]
Pmob_1929: phosphate ABC transporter, ATPase subunit [K02036; EC 7.3.2.1]
Pmob_0265: Extracellular ligand-binding receptor [K01999]
Pmob_0514: Extracellular ligand-binding receptor [K01999]
Pmob_0508: Extracellular ligand-binding receptor [K01999]
Pmob_0266: inner-membrane translocator [K01997]
Pmob_0505: inner-membrane translocator [K01997]
Pmob_0513: inner-membrane translocator [K01997]
Pmob_0267: inner-membrane translocator [K01998]
Pmob_0504: inner-membrane translocator [K01998]
Pmob_0512: inner-membrane translocator [K01998]
Pmob_0268: ABC transporter related [K01995]
Pmob_0507: ABC transporter related [K01995]
Pmob_0511: ABC transporter related [K01995]
Pmob_0269: ABC transporter related [K01996]
Pmob_0506: ABC transporter related [K01996]
Pmob_0510: ABC transporter related [K01996]
Pmob_1131: NLPA lipoprotein [K02073]
Pmob_1129: binding-protein-dependent transport systems inner membrane component [K02072]
Pmob_1130: ABC transporter related [K02071]
Pmob_0989: periplasmic solute binding protein [K09815]
Pmob_0987: ABC-3 protein [K09816]
Pmob_0988: ABC transporter related [K09817; EC 7.2.2.20]
Pmob_0455: cobalt transport protein [K16785]
Pmob_1503: ABC transporter related [K16786; EC 7.-.-.-]
Pmob_1504: ABC transporter related [K16787; EC 7.-.-.-]
Pmob_0906: protein of unknown function DUF214 [K09808]
Pmob_0594: ABC transporter related [K06861; EC 7.5.2.5]
Pmob_0117: ABC transporter related [K18889]
Pmob_0118: ABC transporter related [K18890]
Pmob_1343: ABC transporter related [K18887]
Pmob_1342: ABC transporter related [K18888]
